A KEGG organism pathway
Organism: Thermosipho sp. 1070 (Prokaryotes > Bacteria > Thermotogota > Thermosipho)
Derived from the reference map by orthology, which does not show that the pathway is active here.

Reactions
- Acetoacetyl-CoA => Acetyl-CoA. 2 Acetyl-CoA <=> CoA + Acetoacetyl-CoA (R00238, EC 2.3.1.9). Catalysed by acetyl-CoA C-acetyltransferase: Y592_06575.
- Glutaconyl-1-CoA => Crotonoyl-CoA. Glutaconyl-1-CoA <=> Crotonoyl-CoA + CO2 (R03028, EC 1.3.8.6, 7.2.4.5). Catalysed by carboxybiotin decarboxylase: Y592_01035; glutaconyl-CoA/methylmalonyl-CoA decarboxylase subunit gamma: Y592_06455; glutaconyl-CoA/methylmalonyl-CoA decarboxylase subunit delta: Y592_06460.

The pathway described above: Benzoate degradation - Thermosipho sp. 1070
KEGG pathway ther00362
Class: Metabolism > Xenobiotics biodegradation and metabolism
